Organism: Mesorhizobium atlanticum. Proteins placed by automatic annotation (unreviewed entries).

Other members. Genes: DPM35_29075 (A0A330GSU8)

Pathway: nitrate reduction (assimilation) (nitrogen metabolism) in Mesorhizobium atlanticum.
